One subsystem of EMBL GEMs Clostridium acetireducens DSM 10703, a genome-scale metabolic model of Clostridium acetireducens DSM 10703: 72 reactions and 34 genes.
The model file names no subsystems; reactions are grouped by the subsystem or pathway that their identifiers have in BiGG, VMH, KEGG or MetaCyc, so a group may be only a fragment of its pathway.

- Adenosine + H+ + H2O → Inosine + Ammonium in the cytosol. Adenosine deaminase (EC 3.5.4.4), encoded by WP_070109111.1.
- Inosine + Phosphate ⇌ Hypoxanthine + Alpha-D-Ribose 1-phosphate in the cytosol. Purine-nucleoside phosphorylase (Inosine) (EC 2.4.2.15), encoded by WP_070109190.1.
- Hypoxanthine + 5-Phospho-alpha-D-ribose 1-diphosphate → IMP + Diphosphate in the cytosol. Hypoxanthine phosphoribosyltransferase (Hypoxanthine) (EC 2.4.2.8), encoded by WP_070109850.1.
- Deoxyinosine + Phosphate ⇌ 2-Deoxy-D-ribose 1-phosphate + Hypoxanthine in the cytosol. Purine-nucleoside phosphorylase (Deoxyinosine) (EC 2.4.2.4), encoded by WP_070109190.1.
- Deoxyuridine + Phosphate ⇌ 2-Deoxy-D-ribose 1-phosphate + Uracil in the cytosol. Deoxyuridine phosphorylase (EC 2.4.2.4), encoded by WP_070109190.1 or WP_070109191.1.
- Deoxyadenosine + Phosphate ⇌ 2-Deoxy-D-ribose 1-phosphate + Adenine in the cytosol. Purine-nucleoside phosphorylase (Deoxyadenosine) (EC 2.4.2.1), encoded by WP_070109190.1.
- Deoxyguanosine + Phosphate ⇌ 2-Deoxy-D-ribose 1-phosphate + Guanine in the cytosol. Purine-nucleoside phosphorylase (Deoxyguanosine) (EC 2.4.2.4), encoded by WP_070109190.1.
- Phosphate + Thymidine ⇌ 2-Deoxy-D-ribose 1-phosphate + Thymine in the cytosol. Thymidine phosphorylase (EC 2.4.2.4), encoded by WP_070109191.1.
- Guanine + 5-Phospho-alpha-D-ribose 1-diphosphate → GMP + Diphosphate in the cytosol. Guanine phosphoribosyltransferase (EC 2.4.2.8), encoded by WP_070109850.1 or WP_070109870.1.
- ATP + GMP ⇌ ADP + GDP in the cytosol. Guanylate kinase (GMP:ATP) (EC 2.7.4.8), encoded by WP_070109001.1.
- Guanosine + Phosphate ⇌ Guanine + Alpha-D-Ribose 1-phosphate in the cytosol. Purine-nucleoside phosphorylase (Guanosine) (EC 2.4.2.15), encoded by WP_070109190.1.
- Adenosine + Phosphate ⇌ Adenine + Alpha-D-Ribose 1-phosphate in the cytosol. Purine-nucleoside phosphorylase (Adenosine) (EC 2.4.2.1), encoded by WP_070109190.1.
- Adenine + 5-Phospho-alpha-D-ribose 1-diphosphate → AMP + Diphosphate in the cytosol. Adenine phosphoribosyltransferase (EC 2.4.2.8), encoded by WP_070109870.1 or WP_070110830.1.
- Phosphate + Xanthosine ⇌ Alpha-D-Ribose 1-phosphate + Xanthine in the cytosol. Purine-nucleoside phosphorylase (Xanthosine) (EC 2.4.2.1), encoded by WP_070109190.1.
- Phosphate + Uridine ⇌ Alpha-D-Ribose 1-phosphate + Uracil in the cytosol. Pyrimidine-nucleoside phosphorylase (uracil) (EC 2.4.2.3), encoded by WP_070109191.1.
- 5-Phospho-alpha-D-ribose 1-diphosphate + Uracil → Diphosphate + UMP in the cytosol. Uracil phosphoribosyltransferase (EC 2.4.2.9), encoded by WP_070109146.1 or WP_070110228.1.
- ATP + UMP ⇌ ADP + UDP in the cytosol. UMP kinase (EC 2.7.4.4), encoded by WP_070109050.1.
- 5-Phospho-alpha-D-ribose 1-diphosphate + Xanthine → Diphosphate + Xanthosine 5'-phosphate in the cytosol. Xanthine phosphoribosyltransferase (EC 2.4.2.8), encoded by WP_070110125.1.
- H2O + Xanthosine 5'-phosphate → Phosphate + Xanthosine in the cytosol. 5'-nucleotidase (XMP) (EC 3.1.3.5), no gene assigned.
- AMP + ATP ⇌ 2 ADP in the cytosol. Adenylate kinase (EC 2.7.4.3), encoded by WP_070109626.1.
- ATP + H+ + H2O → ITP + Ammonium in the cytosol. ATP amine hydrolysis (spontaneous) (EC 3.5.4.18), spontaneous (no gene).
- AMP + ITP ⇌ ADP + IDP in the cytosol. Adentylate kinase (ITP), no gene assigned.
- H2O + ITP → H+ + IDP + Phosphate in the cytosol. Nucleoside-triphosphatase (ITP) (EC 3.6.1.5), encoded by WP_070109012.1.
- H2O + ITP → H+ + IMP + Diphosphate in the cytosol. Nucleoside triphosphate pyrophosphorylase (itp) (EC 3.6.1.8), encoded by WP_070109859.1 or WP_070110122.1.
- Cytosine + H+ + H2O → Ammonium + Uracil in the cytosol. Cytosine deaminase (EC 3.5.4.1), encoded by WP_070110959.1.
- Cytidine + H+ + H2O → Ammonium + Uridine in the cytosol. Cytidine deaminase (EC 3.5.4.5), encoded by WP_070109341.1.
- ATP + Uridine → ADP + H+ + UMP in the cytosol. Uridine kinase  ATPUridine (EC 2.7.1.48), encoded by WP_070110877.1.
- GTP + Uridine → GDP + H+ + UMP in the cytosol. Uridine kinase (GTP:Uridine) (EC 2.7.1.48), encoded by WP_070110877.1.
- Cytidine + GTP → CMP + GDP + H+ in the cytosol. Cytidine kinase (GTP) (EC 2.7.1.48), encoded by WP_070110877.1.
- ATP + CMP ⇌ ADP + CDP in the cytosol. Cytidylate kinase (CMP) (EC 2.7.4.25), encoded by WP_070109099.1.
- CDP + Reduced thioredoxin → DCDP + H2O + Oxidized thioredoxin in the cytosol. Ribonucleoside-diphosphate reductase (CDP) (EC 1.17.4.1), encoded by WP_070109606.1.
- ATP + DCMP ⇌ ADP + DCDP in the cytosol. Cytidylate kinase (dCMP) (EC 2.7.4.25), encoded by WP_070109099.1.
- Deoxyadenosine + H+ + H2O → Deoxyinosine + Ammonium in the cytosol. Deoxyadenosine deaminase (EC 3.5.4.4), encoded by WP_070109111.1.
- 2 GTP → 2 Diphosphate + Cyclic diguanosine monophosphate in the cytosol. Diguanylate cyclase, encoded by WP_070109462.1 or WP_070109544.1 or WP_070109826.1 or WP_070109866.1 or WP_070109950.1 or WP_070110907.1.
- GTP + H+ + H2O → Ammonium + XTP in the cytosol. GTP amine hydrolysis (spontaneous), spontaneous (no gene).
- H2O + XTP → H+ + Diphosphate + Xanthosine 5'-phosphate in the cytosol. Nucleoside triphosphate pyrophosphorylase (xtp) (EC 3.6.1.66), encoded by WP_070110122.1.
- H2O + 5-Phosphoguanylyl(3->5)guanosine → 2 GMP + H+ in the cytosol. Linear diguanylate phosphodiesterase, no gene assigned.
- ATP + GDP ⇌ ADP + GTP in the cytosol. Nucleoside-diphosphate kinase (ATP:GDP) (EC 2.7.4.6), no gene assigned.
- ATP + UDP ⇌ ADP + UTP in the cytosol. Nucleoside-diphosphate kinase (ATP:UDP) (EC 2.7.4.6), no gene assigned.
- H2O + UTP → H+ + Diphosphate + UMP in the cytosol. Nucleoside triphosphate pyrophosphorylase (utp) (EC 3.6.1.8), encoded by WP_070109859.1.
- Reduced thioredoxin + UTP → DUTP + H2O + Oxidized thioredoxin in the cytosol. Ribonucleoside triphosphate reductase  UTP (EC 1.17.4.2), encoded by WP_070110150.1 or WP_070110609.1.
- DUTP + H2O → DUMP + H+ + Diphosphate in the cytosol. DUTP diphosphatase (EC 3.6.1.23), encoded by WP_070109589.1.
- DUMP + 5,10-Methylenetetrahydrofolate → 7,8-Dihydrofolate + DTMP in the cytosol. Thymidylate synthase (EC 2.1.1.45), encoded by WP_070109664.1.
- ATP + DTMP ⇌ ADP + DTDP in the cytosol. DTMP kinase (EC 2.7.4.9), encoded by WP_070111111.1.
- ATP + DTDP ⇌ ADP + DTTP in the cytosol. Nucleoside-diphosphate kinase (ATP:dTDP) (EC 2.7.4.6), no gene assigned.
- DTTP + H2O → DTMP + H+ + Diphosphate in the cytosol. Nucleoside triphosphate pyrophosphorylase (dttp) (EC 3.6.1.19), encoded by WP_070109859.1.
- ATP + DUMP ⇌ ADP + DUDP in the cytosol. Uridylate kinase (dUMP) (EC 2.7.4.9), encoded by WP_070109050.1.
- ATP + H+ + Nicotinate D-ribonucleotide ⇌ Deamino-NAD+ + Diphosphate in the cytosol. Nicotinate-nucleotide adenylyltransferase (EC 2.7.7.18), encoded by WP_070109372.1.
- GTP + H2O → GDP + H+ + Phosphate in the cytosol. Nucleoside-triphosphatase (GTP) (EC 3.6.5.6), encoded by WP_070109012.1.
- CTP + H2O → CDP + H+ + Phosphate in the cytosol. Nucleoside-triphosphatase (CTP) (EC 3.6.1.5), encoded by WP_070109012.1.
- GTP + H2O → GMP + H+ + Diphosphate in the cytosol. Nucleoside triphosphate pyrophosphorylase (gtp) (EC 3.6.1.8), encoded by WP_070109859.1.
- CTP + H2O → CMP + H+ + Diphosphate in the cytosol. Nucleoside triphosphate pyrophosphorylase (ctp) (EC 3.6.1.8), encoded by WP_070109859.1.
- ATP + H2O → AMP + H+ + Diphosphate in the cytosol. Nucleoside triphosphate pyrophosphorylase (atp) (EC 3.6.1.8), encoded by WP_070109859.1.
- ADP + Reduced thioredoxin → DADP + H2O + Oxidized thioredoxin in the cytosol. Ribonucleoside-diphosphate reductase (ADP) (EC 1.17.4.1), encoded by WP_070109606.1.
- ATP + DAMP ⇌ ADP + DADP in the cytosol. Deoxyadenylate kinase (EC 2.7.4.3), encoded by WP_070109626.1 or WP_070110645.1.
- GDP + Reduced thioredoxin → DGDP + H2O + Oxidized thioredoxin in the cytosol. Ribonucleoside-diphosphate reductase (GDP) (EC 1.17.4.1), encoded by WP_070109606.1.
- ATP + DGMP ⇌ ADP + DGDP in the cytosol. Deoxyguanylate kinase (dGMP:ATP) (EC 2.7.4.8), encoded by WP_070109001.1.
- ATP + DGDP ⇌ ADP + DGTP in the cytosol. Nucleoside-diphosphate kinase (ATP:dGDP) (EC 2.7.4.6), no gene assigned.
- DGTP + H2O → DGMP + H+ + Diphosphate in the cytosol. Nucleoside triphosphate pyrophosphorylase (dgtp) (EC 3.6.1.19), encoded by WP_070109859.1.
- DGMP + H2O → Deoxyguanosine + Phosphate in the cytosol. 5'-nucleotidase (dGMP) (EC 3.1.3.89), no gene assigned.
- DGTP + H2O → Deoxyguanosine + Inorganic triphosphate in the cytosol. Nucleoside triphosphate tripolyhydrolase (EC 3.1.5.1), encoded by WP_070109334.1.
- Reduced thioredoxin + UDP → DUDP + H2O + Oxidized thioredoxin in the cytosol. Ribonucleoside-diphosphate reductase (UDP) (EC 1.17.4.1), encoded by WP_070109606.1.
- ATP + Reduced thioredoxin → DATP + H2O + Oxidized thioredoxin in the cytosol. Ribonucleoside triphosphate reductase  ATP (EC 1.17.4.2), encoded by WP_070110150.1 or WP_070110609.1.
- DATP + H+ + H2O → DITP + Ammonium in the cytosol. DATP amine hydrolysis (spontaneous), spontaneous (no gene).
- DITP + H2O → DIMP + H+ + Diphosphate in the cytosol. Nucleoside triphosphate pyrophosphorylase (ditp) (EC 3.6.1.66), encoded by WP_070109859.1 or WP_070110122.1.
- DIMP + H2O → Deoxyinosine + Phosphate in the cytosol. 5'-nucleotidase (dIMP), no gene assigned.
- DATP + H2O → DAMP + H+ + Diphosphate in the cytosol. Nucleoside triphosphate pyrophosphorylase (datp) (EC 3.6.1.19), encoded by WP_070109859.1.
- GTP + Reduced thioredoxin → DGTP + H2O + Oxidized thioredoxin in the cytosol. Ribonucleoside triphosphate reductase  GTP (EC 1.17.4.2), encoded by WP_070110150.1 or WP_070110609.1.
- CTP + Reduced thioredoxin → DCTP + H2O + Oxidized thioredoxin in the cytosol. Ribonucleoside triphosphate reductase  CTP (EC 1.17.4.2), encoded by WP_070110150.1 or WP_070110609.1.
- DCTP + H2O → DCMP + H+ + Diphosphate in the cytosol. Nucleoside triphosphate pyrophosphorylase (dctp) (EC 3.6.1.65), encoded by WP_070109859.1.
- DCMP + H2O → Deoxycytidine + Phosphate in the cytosol. 5'-nucleotidase (dCMP) (EC 3.1.3.89), no gene assigned.
- Deoxycytidine + H+ + H2O → Deoxyuridine + Ammonium in the cytosol. Deoxycytidine deaminase (EC 3.5.4.5), encoded by WP_070109341.1.

Genes: WP_070109111.1, WP_070109626.1, WP_070109870.1, WP_070110830.1, WP_070110959.1, WP_070109341.1, WP_070110877.1, WP_070109099.1, WP_070110645.1, WP_070109001.1, WP_070109462.1, WP_070109544.1, WP_070109826.1, WP_070109866.1, WP_070109950.1, WP_070110907.1, WP_070111111.1, WP_070109190.1, WP_070109191.1, WP_070109589.1, WP_070109850.1, WP_070109372.1, WP_070109012.1, WP_070109859.1, WP_070110122.1, WP_070109334.1, WP_070109606.1, WP_070110150.1, WP_070110609.1, WP_070109664.1, WP_070109050.1, WP_070109146.1, WP_070110228.1, WP_070110125.1

Subsystem: Nucleotide Salvage Pathway